Organism: Perkinsus marinus ATCC 50983. Proteins placed by automatic annotation (unreviewed entries).

Sub-pathway: dUMP from dCTP (dUTP route)
Step 2 of 2: dUTP diphosphatase (EC 3.6.1.23). Genes: Pmar_PMAR016884 (C5LX99)
  dUTP + H2O = dUMP + diphosphate + H(+) [RHEA:10248]

Pathway: dUMP biosynthesis (pyrimidine metabolism) in Perkinsus marinus ATCC 50983.
